Organism: Nitrosospira briensis. Proteins placed by automatic annotation (unreviewed entries).

Sub-pathway: phosphatidylethanolamine from CDP-diacylglycerol
Step 2 of 2: phosphatidylserine decarboxylase (EC 4.1.1.65). Genes: psd (SAMN05216386_1195, A0A1I5A4K9)
  a 1,2-diacyl-sn-glycero-3-phospho-L-serine + H(+) = a 1,2-diacyl-sn-glycero-3-phosphoethanolamine + CO2 [RHEA:20828]

Pathway: phosphatidylethanolamine biosynthesis (phospholipid metabolism) in Nitrosospira briensis.
